Organism: Anthoceros agrestis
Source: MapMan bin assignment (PLAZA 5.0)

Genes assigned to this bin (1):
- AagrBONN_evm.TU.Sc2ySwM_228.918

MapMan bin: Protein biosynthesis > ribosome biogenesis > small ribosomal subunit (SSU) > SSU processome > pre-40S ribosomal subunit nuclear assembly > UtpC module > assembly factor (UTP22)
Identifier: 17.1.3.2.1.4.1
Parent bin: Protein biosynthesis > ribosome biogenesis > small ribosomal subunit (SSU) > SSU processome > pre-40S ribosomal subunit nuclear assembly > UtpC module
